A KEGG organism pathway
Organism: Eupeodes corollae (Eukaryotes > Animals > Insects > Diptera)
Genes are placed on KEGG's reference pathway by orthology. The organism may not use every step.

Genes:
- Npc1b (129948128): NPC intracellular cholesterol transporter 1 homolog 1b [K12385]
- Npc1a (129952134): NPC intracellular cholesterol transporter 1 isoform X1 [K12385]
- Fas2 (129947449): fasciclin-2 isoform X1 [K06491]

This pathway is Virion - Ebolavirus, Lyssavirus and Morbillivirus - Eupeodes corollae.
KEGG pathway ecoe03265
Class: Genetic Information Processing > Information processing in viruses
